Pathway: Pentose phosphate pathway - Halomonas litopenaei
KEGG pathway hlb00030
Organism: Halomonas litopenaei (Prokaryotes > Bacteria > other Gammaproteobacteria > Halomonas)
The steps and any description are KEGG's general ones. This genome's genes are matched to them by orthology.
Only part of this genome's gene assignments is listed here.
Class: Metabolism > Carbohydrate metabolism

Entner-Doudoroff pathway, glucose-6P => glyceraldehyde-3P + pyruvate (module M00008, partly present):
1. beta-D-Glucose 6-phosphate => D-Glucono-1,5-lactone 6-phosphate. beta-D-Glucose 6-phosphate + NADP+ <=> D-Glucono-1,5-lactone 6-phosphate + NADPH + H+ (R02736, EC 1.1.1.363, 1.1.1.49). Catalysed by glucose-6-phosphate 1-dehydrogenase: zwf (ACS8MR_04130).
2. D-Glucono-1,5-lactone 6-phosphate => 6-Phospho-D-gluconate. Reaction R02035.
3. 6-Phospho-D-gluconate => 2-Dehydro-3-deoxy-6-phospho-D-gluconate. 6-Phospho-D-gluconate <=> 2-Dehydro-3-deoxy-6-phospho-D-gluconate + H2O (R02036, EC 4.2.1.12). Catalysed by phosphogluconate dehydratase: edd (ACS8MR_04170).
4. 2-Dehydro-3-deoxy-6-phospho-D-gluconate <=> D-Glyceraldehyde 3-phosphate + Pyruvate. Reaction R05605.

Further reactions:
- beta-D-Glucose 6-phosphate => D-Glucono-1,5-lactone 6-phosphate. beta-D-Glucose 6-phosphate + NAD+ <=> D-Glucono-1,5-lactone 6-phosphate + NADH + H+ (R10907, EC 1.1.1.363). Catalysed by glucose-6-phosphate 1-dehydrogenase: zwf.
- D-Ribulose 5-phosphate <=> D-Ribose 5-phosphate. D-Ribose 5-phosphate <=> D-Ribulose 5-phosphate (R01056, EC 5.3.1.6). Catalysed by ribose 5-phosphate isomerase A: rpiA (ACS8MR_00285).

Modules complete in this genome:
- Pentose phosphate pathway, non-oxidative phase, fructose-6P => ribose-5P (M00007)
